One subsystem of eciYali_batch (ecModels, model), a genome-scale metabolic model of Yarrowia lipolytica CLIB122: 123 reactions and 27 genes.

- ATP [cytoplasm] + H2O [cytoplasm] + 9.2593e-05 prot_Q6CDQ7 [cytoplasm] -> ADP [cytoplasm] + H+ [extracellular] + phosphate [cytoplasm]. ATPase, cytosolic (No1), encoded by YALI0B22066g.
- 2 ATP + bicarbonate + H2O + L-glutamine + 1.0443e-07 prot_Q6C9Y4 -> 2 ADP + carbamoyl phosphate + 2 H+ + L-glutamate + phosphate in the cytoplasm. carbamoyl-phosphate synthase (glutamine-hydrolysing) (No1), encoded by YALI0D07370g.
- carbamoyl phosphate + L-aspartate + 1.0443e-07 prot_Q6C9Y4 -> H+ + N-carbamoyl-L-aspartate + phosphate in the cytoplasm. aspartate carbamoyltransferase (No1), encoded by YALI0D07370g.
- H+ + N-carbamoyl-L-aspartate + 0.00011201 prot_Q6C0P7 -> (S)-dihydroorotate + H2O in the cytoplasm. dihydroorotase (reversible) (No1), encoded by YALI0F22781g.
- (S)-dihydroorotate + H2O + 0.00014854 prot_Q6C0P7 -> H+ + N-carbamoyl-L-aspartate in the cytoplasm. dihydroorotase (No1), encoded by YALI0F22781g.
- (S)-dihydroorotate + fumarate + 3.23e-06 prot_Q6C8K4 -> orotate + succinate in the cytoplasm. dihydoorotic acid dehydrogenase (No1), encoded by YALI0D18920g.
- orotate + PRPP + 2.572e-05 prot_P41923 -> diphosphate + orotidine 5'-(dihydrogen phosphate) in the cytoplasm. orotate phosphoribosyltransferase (reversible) (No1), encoded by YALI0F21527g.
- diphosphate + orotidine 5'-(dihydrogen phosphate) + 0.00021368 prot_P41923 -> orotate + PRPP in the cytoplasm. orotate phosphoribosyltransferase (No1), encoded by YALI0F21527g.
- PRPP + uracil + 4.5537e-05 prot_Q6BZS4 -> diphosphate + UMP in the cytoplasm. uracil phosphoribosyltransferase (No1), encoded by YALI0F31273g.
- ATP + UMP + 1.2801e-06 prot_Q6C2B0 -> ADP + UDP in the cytoplasm. UMP kinase (No1), encoded by YALI0F09339g.
- H+ + UDP + UMP + 8.6806e-05 prot_Q6C3Z7 -> uridine + UTP in the cytoplasm. UTP:uridine 5'-phosphotransferase (reversible) (No1), encoded by YALI0E31009g.
- ATP + uridine + 8.6806e-05 prot_Q6C3Z7 -> ADP + H+ + UMP in the cytoplasm. uridine kinase (ATP:uridine) (No1), encoded by YALI0E31009g.
- H+ + IDP + UMP + 8.6806e-05 prot_Q6C3Z7 -> ITP + uridine in the cytoplasm. ITP:uridine 5'-phosphotransferase (reversible) (No1), encoded by YALI0E31009g.
- H2O + ITP + 2.638e-06 prot_Q6CBD9 -> H+ + IDP + phosphate in the cytoplasm. nucleoside triphosphatase (No1), encoded by YALI0C19712g.
- H2O + IDP + 3.4766e-06 prot_Q6CBD9 -> H+ + IMP + phosphate in the cytoplasm. nucleoside diphosphatase (No1), encoded by YALI0C19712g.
- ATP + IDP + 1.0522e-06 prot_Q6C2B5 -> ADP + ITP in the cytoplasm. nucleoside diphosphate kinase (No1), encoded by YALI0F09229g.
- cytidine + ITP + 8.6806e-05 prot_Q6C3Z7 -> CMP + H+ + IDP in the cytoplasm. ITP:cytidine 5'-phosphotransferase (No1), encoded by YALI0E31009g.
- CMP + H+ + IDP + 8.6806e-05 prot_Q6C3Z7 -> cytidine + ITP in the cytoplasm. ITP:cytidine 5'-phosphotransferase (reversible) (No1), encoded by YALI0E31009g.
- cytidine + H+ + H2O + 5.787e-05 prot_Q6C8T8 -> ammonium + uridine in the cytoplasm. cytidine deaminase (No1), encoded by YALI0D17072g.
- GTP + uridine + 8.6806e-05 prot_Q6C3Z7 -> GDP + H+ + UMP in the cytoplasm. uridine kinase (GTP:uridine) (No1), encoded by YALI0E31009g.
- dADP + H+ + UMP + 8.6806e-05 prot_Q6C3Z7 -> dATP + uridine in the cytoplasm. dATP:uridine 5'-phosphotransferase (reversible) (No1), encoded by YALI0E31009g.
- cytidine + dATP + 8.6806e-05 prot_Q6C3Z7 -> CMP + dADP + H+ in the cytoplasm. dATP:cytidine 5'-phosphotransferase (No1), encoded by YALI0E31009g.
- ATP + dADP + 1.0522e-06 prot_Q6C2B5 -> ADP + dATP in the cytoplasm. nucleoside diphosphate kinase (No1), encoded by YALI0F09229g.
- dATP + uridine + 8.6806e-05 prot_Q6C3Z7 -> dADP + H+ + UMP in the cytoplasm. dATP:uridine 5'-phosphotransferase (No1), encoded by YALI0E31009g.
- CMP + dADP + H+ + 8.6806e-05 prot_Q6C3Z7 -> cytidine + dATP in the cytoplasm. dATP:cytidine 5'-phosphotransferase (reversible) (No1), encoded by YALI0E31009g.
- cytidine + GTP + 8.6806e-05 prot_Q6C3Z7 -> CMP + GDP + H+ in the cytoplasm. cytidine kinase (GTP) (No1), encoded by YALI0E31009g.
- ATP + cytidine + 8.6806e-05 prot_Q6C3Z7 -> ADP + CMP + H+ in the cytoplasm. ATP:cytidine 5'-phosphotransferase (No1), encoded by YALI0E31009g.
- cytidine + UTP + 8.6806e-05 prot_Q6C3Z7 -> CMP + H+ + UDP in the cytoplasm. UTP:cytidine 5'-phosphotransferase (No1), encoded by YALI0E31009g.
- cytidine + dGTP + 8.6806e-05 prot_Q6C3Z7 -> CMP + dGDP + H+ in the cytoplasm. dGTP:cytidine 5'-phosphotransferase (No1), encoded by YALI0E31009g.
- ATP + dGDP + 1.0522e-06 prot_Q6C2B5 -> ADP + dGTP in the cytoplasm. nucleoside diphosphate kinase (No1), encoded by YALI0F09229g.
- dGTP + uridine + 8.6806e-05 prot_Q6C3Z7 -> dGDP + H+ + UMP in the cytoplasm. dGTP:uridine 5'-phosphotransferase (No1), encoded by YALI0E31009g.
- dGDP + H+ + UMP + 8.6806e-05 prot_Q6C3Z7 -> dGTP + uridine in the cytoplasm. dGTP:uridine 5'-phosphotransferase (reversible) (No1), encoded by YALI0E31009g.
- H2O + uridine + 1.3889e-05 prot_Q6C307 -> D-ribose + uracil in the cytoplasm. uridine hydrolase (No1), encoded by YALI0F03597g.
- uridine + UTP + 8.6806e-05 prot_Q6C3Z7 -> H+ + UDP + UMP in the cytoplasm. UTP:uridine 5'-phosphotransferase (No1), encoded by YALI0E31009g.
- dTDP + H+ + UMP + 8.6806e-05 prot_Q6C3Z7 -> dTTP + uridine in the cytoplasm. dTTP:uridine 5'-phosphotransferase (reversible) (No1), encoded by YALI0E31009g.
- cytidine + dTTP + 8.6806e-05 prot_Q6C3Z7 -> CMP + dTDP + H+ in the cytoplasm. dTTP:cytidine 5'-phosphotransferase (No1), encoded by YALI0E31009g.
- ATP + dTDP + 2.0886e-05 prot_Q6C2B5 -> ADP + dTTP in the cytoplasm. nucleoside diphosphate kinase (No1), encoded by YALI0F09229g.
- dTTP + uridine + 8.6806e-05 prot_Q6C3Z7 -> dTDP + H+ + UMP in the cytoplasm. dTTP:uridine 5'-phosphotransferase (No1), encoded by YALI0E31009g.
- dTDP + H2O + 9.201e-08 prot_Q6CBD9 -> dTMP + H+ + phosphate in the cytoplasm. dTDP phosphohydrolase (No1), encoded by YALI0C19712g.
- ATP + dTMP + 8.1699e-05 prot_Q6CC22 -> ADP + dTDP in the cytoplasm. dTMP kinase (No1), encoded by YALI0C13354g.
- CMP + dTDP + H+ + 8.6806e-05 prot_Q6C3Z7 -> cytidine + dTTP in the cytoplasm. dTTP:cytidine 5'-phosphotransferase (reversible) (No1), encoded by YALI0E31009g.
- cytidine + dCTP + 8.6806e-05 prot_Q6C3Z7 -> CMP + dCDP + H+ in the cytoplasm. dCTP:cytidine 5'-phosphotransferase (No1), encoded by YALI0E31009g.
- ATP + dCDP + 1.0522e-06 prot_Q6C2B5 -> ADP + dCTP in the cytoplasm. nucleoside diphosphate kinase (No1), encoded by YALI0F09229g.
- dCTP + H+ + H2O + 4.8733e-05 prot_Q6CAZ2 -> ammonium + dUTP in the cytoplasm. dCTP deaminase (No1), encoded by YALI0C23210g.
- dUTP + H2O + 2.8935e-05 prot_Q6C141 -> diphosphate + dUMP + H+ in the cytoplasm. dUTP diphosphatase (No1), encoded by YALI0F19448g.
- 5,10-methylenetetrahydrofolate + dUMP + 5.787e-06 prot_Q6CCB3 -> dihydrofolic acid + dTMP in the cytoplasm. thymidylate synthase (No1), encoded by YALI0C10901g.
- ATP + dUMP + 3.0864e-06 prot_Q6C2B0 -> ADP + dUDP in the cytoplasm. uridylate kinase (dUMP) (No1), encoded by YALI0F09339g.
- ATP + dUDP + 1.0522e-06 prot_Q6C2B5 -> ADP + dUTP in the cytoplasm. nucleoside diphosphate kinase (No1), encoded by YALI0F09229g.
- dUTP + uridine + 8.6806e-05 prot_Q6C3Z7 -> dUDP + H+ + UMP in the cytoplasm. dUTP:uridine 5'-phosphotransferase (No1), encoded by YALI0E31009g.
- dUDP + H+ + UMP + 8.6806e-05 prot_Q6C3Z7 -> dUTP + uridine in the cytoplasm. dUTP:uridine 5'-phosphotransferase (reversible) (No1), encoded by YALI0E31009g.
- cytidine + dUTP + 8.6806e-05 prot_Q6C3Z7 -> CMP + dUDP + H+ in the cytoplasm. dUTP:cytidine 5'-phosphotransferase (No1), encoded by YALI0E31009g.
- CMP + dUDP + H+ + 8.6806e-05 prot_Q6C3Z7 -> cytidine + dUTP in the cytoplasm. dUTP:cytidine 5'-phosphotransferase (reversible) (No1), encoded by YALI0E31009g.
- ADP + dUTP + 2.0886e-05 prot_Q6C2B5 -> ATP + dUDP in the cytoplasm. nucleoside diphosphate kinase (reversible) (No1), encoded by YALI0F09229g.
- ITP + uridine + 8.6806e-05 prot_Q6C3Z7 -> H+ + IDP + UMP in the cytoplasm. ITP:uridine 5'-phosphotransferase (No1), encoded by YALI0E31009g.
- dCDP + H+ + UMP + 8.6806e-05 prot_Q6C3Z7 -> dCTP + uridine in the cytoplasm. dCTP:uridine 5'-phosphotransferase (reversible) (No1), encoded by YALI0E31009g.
- dCTP + uridine + 8.6806e-05 prot_Q6C3Z7 -> dCDP + H+ + UMP in the cytoplasm. dCTP:uridine 5'-phosphotransferase (No1), encoded by YALI0E31009g.
- CMP + dCDP + H+ + 8.6806e-05 prot_Q6C3Z7 -> cytidine + dCTP in the cytoplasm. dCTP:cytidine 5'-phosphotransferase (reversible) (No1), encoded by YALI0E31009g.
- ammonium + dUMP + 1.9841e-07 prot_Q6CAZ2 -> dCMP + H+ + H2O in the cytoplasm. dCMP deaminase (reversible) (No1), encoded by YALI0C23210g.
- dCMP + H+ + H2O + 1.9841e-07 prot_Q6CAZ2 -> ammonium + dUMP in the cytoplasm. dCMP deaminase (No1), encoded by YALI0C23210g.
- dTTP + H2O + 9.7775e-08 prot_Q6CBD9 -> dTDP + H+ + phosphate in the cytoplasm. dTTP nucleotidohydrolase (No1), encoded by YALI0C19712g.
- CMP + dGDP + H+ + 8.6806e-05 prot_Q6C3Z7 -> cytidine + dGTP in the cytoplasm. dGTP:cytidine 5'-phosphotransferase (reversible) (No1), encoded by YALI0E31009g.
- ATP + H2O + L-glutamine + UTP + 1.9841e-05 prot_Q6CFN6 -> ADP + CTP + 2 H+ + L-glutamate + phosphate in the cytoplasm. CTP synthase (glutamine) (No1), encoded by YALI0B05368g.
- CTP + H2O + 9.201e-08 prot_Q6CBD9 -> CDP + H+ + phosphate in the cytoplasm. nucleoside triphosphatase (No1), encoded by YALI0C19712g.
- CDP + H2O + 9.201e-08 prot_Q6CBD9 -> CMP + H+ + phosphate in the cytoplasm. nucleoside diphosphatase (No1), encoded by YALI0C19712g.
- ATP + CDP + 1.0522e-06 prot_Q6C2B5 -> ADP + CTP in the cytoplasm. nucleoside diphosphate kinase (No1), encoded by YALI0F09229g.
- CDP + TRX1 -> pmet_y000976 in the cytoplasm. ribonucleotide reductase (arm), encoded by YALI0B03630g or YALI0D03333g or YALI0F31735g.
- 0.00095785 prot_Q6CFU6 + pmet_y000976 -> dCDP + H2O + TRX1 disulphide in the cytoplasm. ribonucleotide reductase (No1), encoded by YALI0B03630g.
- 0.00095785 prot_Q6CAF2 + pmet_y000976 -> dCDP + H2O + TRX1 disulphide in the cytoplasm. ribonucleotide reductase (No2), encoded by YALI0D03333g.
- 0.00095785 prot_Q6BZQ3 + pmet_y000976 -> dCDP + H2O + TRX1 disulphide in the cytoplasm. ribonucleotide reductase (No3), encoded by YALI0F31735g.
- ammonium + ATP + UTP + 1.9841e-05 prot_Q6CFN6 -> ADP + CTP + 2 H+ + phosphate in the cytoplasm. CTP synthase (NH3) (No1), encoded by YALI0B05368g.
- H2O + UTP + 2.6864e-06 prot_Q6CBD9 -> H+ + phosphate + UDP in the cytoplasm. nucleoside triphosphatase (No1), encoded by YALI0C19712g.
- H2O + UTP + 2.924e-06 prot_Q6CDL9 -> diphosphate + H+ + UMP in the cytoplasm. Uridine triphosphate pyrophosphohydrolase (No1), encoded by YALI0B22924g.
- H+ + orotidine 5'-(dihydrogen phosphate) + 4.8733e-07 prot_Q12724 -> CO2 + UMP in the cytoplasm. orotidine-5'-phosphate decarboxylase (No1), encoded by YALI0E26741g.
- cytosine + H+ + H2O + 1.634e-06 prot_Q6C0Q9 -> ammonium + uracil in the cytoplasm. cytosine deaminase (No1), encoded by YALI0F22517g.
- deoxycytidine + H+ + H2O + 5.787e-05 prot_Q6C8T8 -> 2'-deoxyuridine + ammonium in the cytoplasm. deoxycytidine deaminase (No1), encoded by YALI0D17072g.
- ADP + H2O + 3.5935e-06 prot_Q6CBD9 -> AMP + H+ + phosphate in the cytoplasm. nucleoside diphosphatase (No1), encoded by YALI0C19712g.
- GDP + H2O + 2.6787e-06 prot_Q6CBD9 -> GMP + H+ + phosphate in the cytoplasm. nucleoside diphosphatase (No1), encoded by YALI0C19712g.
- H2O + UDP + 3.4336e-06 prot_Q6CBD9 -> H+ + phosphate + UMP in the cytoplasm. nucleoside diphosphatase (No1), encoded by YALI0C19712g.
- ATP + GDP + 1.0522e-06 prot_Q6C2B5 -> ADP + GTP in the cytoplasm. nucleoside diphosphate kinase (No1), encoded by YALI0F09229g.
- GTP + H2O + 3.4336e-06 prot_Q6CBD9 -> GDP + H+ + phosphate in the cytoplasm. nucleoside triphosphatase (No1), encoded by YALI0C19712g.
- ATP + UDP + 1.0522e-06 prot_Q6C2B5 -> ADP + UTP in the cytoplasm. nucleoside-diphosphate kinase (ATP:UDP) (No1), encoded by YALI0F09229g.
- nicotinamide ribose + phosphate + 0.0010684 prot_Q6CES3 -> alpha-D-ribose 1-phosphate + H+ + nicotinamide in the cytoplasm. purine-nucleoside phosphorylase (No1), encoded by YALI0B13420g.
- alpha-D-ribose 1-phosphate + guanine + 1.7581e-06 prot_Q6BZX6 -> guanosine + phosphate in the cytoplasm. guanosine phosphorylase (reversible) (No1), encoded by YALI0F30129g.
- guanosine + phosphate + 4.7081e-06 prot_Q6BZX6 -> alpha-D-ribose 1-phosphate + guanine in the cytoplasm. guanosine phosphorylase (No1), encoded by YALI0F30129g.
- alpha-D-ribose 1-phosphate + hypoxanthine + 2.1872e-06 prot_Q6BZX6 -> inosine + phosphate in the cytoplasm. inosine phosphorylase (reversible) (No1), encoded by YALI0F30129g.
- inosine + phosphate + 2.3343e-06 prot_Q6BZX6 -> alpha-D-ribose 1-phosphate + hypoxanthine in the cytoplasm. inosine phosphorylase (No1), encoded by YALI0F30129g.
- ADP + TRX1 -> pmet_y000974 in the cytoplasm. ribonucleotide reductase (arm), encoded by YALI0B03630g or YALI0D03333g or YALI0F31735g.
- pmet_y000974 + 0.00095785 prot_Q6CFU6 -> dADP + H2O + TRX1 disulphide in the cytoplasm. ribonucleotide reductase (No1), encoded by YALI0B03630g.
- pmet_y000974 + 0.00095785 prot_Q6CAF2 -> dADP + H2O + TRX1 disulphide in the cytoplasm. ribonucleotide reductase (No2), encoded by YALI0D03333g.
- pmet_y000974 + 0.00095785 prot_Q6BZQ3 -> dADP + H2O + TRX1 disulphide in the cytoplasm. ribonucleotide reductase (No3), encoded by YALI0F31735g.
- ADP + TRX1 -> pmet_y000975 in the nucleus. ribonucleotide reductase (arm), encoded by YALI0B03630g or YALI0D03333g or YALI0F31735g.
- 0.00095785 prot_Q6CFU6 [cytoplasm] + pmet_y000975 [nucleus] -> dADP [nucleus] + H2O [nucleus] + TRX1 disulphide [nucleus]. ribonucleotide reductase (No1), encoded by YALI0B03630g.
- 0.00095785 prot_Q6CAF2 [cytoplasm] + pmet_y000975 [nucleus] -> dADP [nucleus] + H2O [nucleus] + TRX1 disulphide [nucleus]. ribonucleotide reductase (No2), encoded by YALI0D03333g.
- 0.00095785 prot_Q6BZQ3 [cytoplasm] + pmet_y000975 [nucleus] -> dADP [nucleus] + H2O [nucleus] + TRX1 disulphide [nucleus]. ribonucleotide reductase (No3), encoded by YALI0F31735g.
- CDP + TRX1 -> pmet_y000977 in the nucleus. ribonucleotide reductase (arm), encoded by YALI0B03630g or YALI0D03333g or YALI0F31735g.
- 0.00095785 prot_Q6CFU6 [cytoplasm] + pmet_y000977 [nucleus] -> dCDP [nucleus] + H2O [nucleus] + TRX1 disulphide [nucleus]. ribonucleotide reductase (No1), encoded by YALI0B03630g.
- 0.00095785 prot_Q6CAF2 [cytoplasm] + pmet_y000977 [nucleus] -> dCDP [nucleus] + H2O [nucleus] + TRX1 disulphide [nucleus]. ribonucleotide reductase (No2), encoded by YALI0D03333g.
- 0.00095785 prot_Q6BZQ3 [cytoplasm] + pmet_y000977 [nucleus] -> dCDP [nucleus] + H2O [nucleus] + TRX1 disulphide [nucleus]. ribonucleotide reductase (No3), encoded by YALI0F31735g.
- GDP + TRX1 -> pmet_y000978 in the cytoplasm. ribonucleotide reductase (arm), encoded by YALI0B03630g or YALI0D03333g or YALI0F31735g.
- 0.00095785 prot_Q6CFU6 + pmet_y000978 -> dGDP + H2O + TRX1 disulphide in the cytoplasm. ribonucleotide reductase (No1), encoded by YALI0B03630g.
- 0.00095785 prot_Q6CAF2 + pmet_y000978 -> dGDP + H2O + TRX1 disulphide in the cytoplasm. ribonucleotide reductase (No2), encoded by YALI0D03333g.
- 0.00095785 prot_Q6BZQ3 + pmet_y000978 -> dGDP + H2O + TRX1 disulphide in the cytoplasm. ribonucleotide reductase (No3), encoded by YALI0F31735g.
- GDP + TRX1 -> pmet_y000979 in the nucleus. ribonucleotide reductase (arm), encoded by YALI0B03630g or YALI0D03333g or YALI0F31735g.
- 0.00095785 prot_Q6CFU6 [cytoplasm] + pmet_y000979 [nucleus] -> dGDP [nucleus] + H2O [nucleus] + TRX1 disulphide [nucleus]. ribonucleotide reductase (No1), encoded by YALI0B03630g.
- 0.00095785 prot_Q6CAF2 [cytoplasm] + pmet_y000979 [nucleus] -> dGDP [nucleus] + H2O [nucleus] + TRX1 disulphide [nucleus]. ribonucleotide reductase (No2), encoded by YALI0D03333g.
- 0.00095785 prot_Q6BZQ3 [cytoplasm] + pmet_y000979 [nucleus] -> dGDP [nucleus] + H2O [nucleus] + TRX1 disulphide [nucleus]. ribonucleotide reductase (No3), encoded by YALI0F31735g.
- ATP [nucleus] + UMP [nucleus] + 1.2801e-06 prot_Q6C2B0 [cytoplasm] -> ADP [nucleus] + UDP [nucleus]. UMP kinase (No1), encoded by YALI0F09339g.
- ATP [nucleus] + dUMP [nucleus] + 3.0864e-06 prot_Q6C2B0 [cytoplasm] -> ADP [nucleus] + dUDP [nucleus]. uridylate kinase (dUMP) (No1), encoded by YALI0F09339g.
- UDP + TRX1 -> pmet_y200020 in the cytoplasm. ribonucleotide reductase (arm), encoded by YALI0F31735g or (YALI0B03630g and YALI0F01496g).
- 0.00095785 prot_Q6BZQ3 + pmet_y200020 -> dUDP + H2O + TRX1-disulphide in the cytoplasm. ribonucleotide reductase (No1), encoded by YALI0F31735g.
- 0.00095785 prot_Q6C399 + 0.00095785 prot_Q6CFU6 + pmet_y200020 -> dUDP + H2O + TRX1-disulphide in the cytoplasm. ribonucleotide reductase (No2), encoded by YALI0B03630g and YALI0F01496g.
- UDP + TRX1 -> pmet_y200021 in the nucleus. ribonucleotide reductase (arm), encoded by YALI0F31735g or (YALI0B03630g and YALI0F01496g).
- 0.00095785 prot_Q6BZQ3 [cytoplasm] + pmet_y200021 [nucleus] -> dUDP [nucleus] + H2O [cytoplasm] + TRX1-disulphide [nucleus]. ribonucleotide reductase (No1), encoded by YALI0F31735g.
- 0.00095785 prot_Q6C399 [cytoplasm] + 0.00095785 prot_Q6CFU6 [cytoplasm] + pmet_y200021 [nucleus] -> dUDP [nucleus] + H2O [cytoplasm] + TRX1-disulphide [nucleus]. ribonucleotide reductase (No2), encoded by YALI0B03630g and YALI0F01496g.
- ADP + CMP + H+ + 8.6806e-05 prot_Q6C3Z7 -> ATP + cytidine in the cytoplasm. ATP:cytidine 5'-phosphotransferase (reversible) (No1), encoded by YALI0E31009g.
- CMP + H+ + UDP + 8.6806e-05 prot_Q6C3Z7 -> cytidine + UTP in the cytoplasm. UTP:cytidine 5'-phosphotransferase (reversible) (No1), encoded by YALI0E31009g.
- L-allothreonine + NADP(+) + 5.2609e-06 prot_Q6CCQ8 -> H+ + L-2-amino-3-oxobutanoate + NADPH in the cytoplasm. L-allo-threonine dehydrogenase (No1), encoded by YALI0C07414g.
- H+ + L-2-amino-3-oxobutanoate + NADPH + 5.2609e-06 prot_Q6CCQ8 -> L-allothreonine + NADP(+) in the cytoplasm. L-allo-threonine dehydrogenase (reversible) (No1), encoded by YALI0C07414g.
- L-serine + NADP(+) + 2.5253e-05 prot_Q6CCQ8 -> H+ + L-alpha-formylglycine + NADPH in the cytoplasm. L-serine dehydrogenase (No1), encoded by YALI0C07414g.
- ATP + dIDP + 1.0522e-06 prot_Q6C2B5 -> ADP + dITP in the cytoplasm. nucleoside diphosphate kinase (No1), encoded by YALI0F09229g.
- ADP + dITP + 2.0886e-05 prot_Q6C2B5 -> ATP + dIDP in the cytoplasm. nucleoside diphosphate kinase (reversible) (No1), encoded by YALI0F09229g.
- guanosine [mitochondrion] + phosphate [mitochondrion] + 4.7081e-06 prot_Q6BZX6 [cytoplasm] -> alpha-D-ribose 1-phosphate [mitochondrion] + guanine [mitochondrion]. guanosine phosphorylase (No1), encoded by YALI0F30129g.
- alpha-D-ribose 1-phosphate [mitochondrion] + guanine [mitochondrion] + 1.7581e-06 prot_Q6BZX6 [cytoplasm] -> guanosine [mitochondrion] + phosphate [mitochondrion]. guanosine phosphorylase (reversible) (No1), encoded by YALI0F30129g.

Genes: YALI0D07370g, YALI0B22066g, YALI0B05368g, YALI0D17072g, YALI0E31009g, YALI0F22517g, YALI0C23210g, YALI0F22781g, YALI0C13354g, YALI0F19448g, YALI0D18920g, YALI0C07414g, YALI0C19712g, YALI0F09229g, YALI0F21527g, YALI0E26741g, YALI0B13420g, YALI0F30129g, YALI0B03630g, YALI0D03333g, YALI0F31735g, YALI0C10901g, YALI0F09339g, YALI0F31273g, YALI0F03597g, YALI0F01496g, YALI0B22924g

Subsystem: Pyrimidine metabolism